Organism: Oryza nivara
Source: PlantRegMap
Method: promoter scan with the factor's binding motif, no further support

Genes with the motif in their promoter (131):
EPlONIG00000000042, ONIVA01G02930, ONIVA01G05120, ONIVA01G10130, ONIVA01G13680, ONIVA01G17260, ONIVA01G22830, ONIVA01G27590, ONIVA01G28660, ONIVA01G31740, ONIVA01G33780, ONIVA01G35550, ONIVA01G36990, ONIVA01G40230, ONIVA01G40640, ONIVA02G00500, ONIVA02G02080, ONIVA02G02090, ONIVA02G02600, ONIVA02G04140, ONIVA02G08210, ONIVA02G10130, ONIVA02G10840, ONIVA02G15270, ONIVA02G19800,
ONIVA02G26000, ONIVA02G26050, ONIVA02G26060, ONIVA02G26870, ONIVA02G27880, ONIVA02G27910, ONIVA02G29430, ONIVA02G31630, ONIVA02G34750, ONIVA02G35370, ONIVA02G37850, ONIVA02G40520, ONIVA03G01740, ONIVA03G04210, ONIVA03G12760, ONIVA03G14910, ONIVA03G16690, ONIVA03G16700, ONIVA03G18530, ONIVA03G22930, ONIVA03G29700, ONIVA03G30760, ONIVA03G31670, ONIVA03G32020, ONIVA03G35400,
ONIVA03G35870, ONIVA03G36990, ONIVA03G37810, ONIVA03G38040, ONIVA03G38100, ONIVA04G09430, ONIVA04G09550, ONIVA04G15230, ONIVA04G17000, ONIVA04G19180, ONIVA04G21660, ONIVA04G21670, ONIVA04G21830, ONIVA04G23900, ONIVA04G24870, ONIVA04G26690, ONIVA04G26860, ONIVA05G00830, ONIVA05G05540, ONIVA05G07150, ONIVA05G09180, ONIVA05G09240, ONIVA05G10130, ONIVA05G12190, ONIVA05G15960,
ONIVA05G17260, ONIVA06G03900, ONIVA06G11070, ONIVA06G11150, ONIVA06G17040, ONIVA06G24300, ONIVA06G25200, ONIVA06G25500, ONIVA06G30350, ONIVA07G02520, ONIVA07G05190, ONIVA07G11010, ONIVA07G13170, ONIVA07G25540, ONIVA07G27100, ONIVA08G00480, ONIVA08G01020, ONIVA08G03490, ONIVA08G11800, ONIVA08G19390, ONIVA08G19400, ONIVA08G19990, ONIVA08G20670, ONIVA08G23650, ONIVA08G24200,
ONIVA08G26320, ONIVA09G04340, ONIVA09G06340, ONIVA09G10690, ONIVA09G10710, ONIVA09G11490, ONIVA09G11500, ONIVA09G12300, ONIVA09G13850, ONIVA09G14990, ONIVA09G17250, ONIVA09G19900, ONIVA09G19910, ONIVA10G00440, ONIVA10G00830, ONIVA10G01400, ONIVA10G03650, ONIVA10G08590, ONIVA10G10540, ONIVA10G12660, ONIVA10G13850, ONIVA11G13690, ONIVA11G19020, ONIVA12G01520, ONIVA12G02350,
ONIVA12G02540, ONIVA12G04270, ONIVA12G04690, ONIVA12G15090, ONIVA12G16730, ONIVA12G17860

Regulon: ONIVA03G41820 targets
